Gemmobacter-aquarius (paromita98/RECONSTRUCTION-OF-GENOME-SCALE-METABOLIC-MODEL): gluconeogenesis I
Organism: Paragemmobacter aquarius
23 reactions and 15 genes.

- NAD + L-Malate => CO2 + Pyruvate + NADH in the cytosol. (S)-malate:NAD+ oxidoreductase (decarboxylating) (EC 1.1.1.38), encoded by NZ_CP028918_1_2770724_2771890.
- H2O + Pyruvate + ATP => Phosphate + 3 H+ + AMP + Phosphoenolpyruvate in the cytosol. ATP:pyruvate,water phosphotransferase (EC 2.7.9.2), no gene assigned.
- ATP + Oxaloacetate <=> CO2 + ADP + Phosphoenolpyruvate in the cytosol. ATP:oxaloacetate carboxy-lyase (transphosphorylating;phosphoenolpyruvate-forming) (EC 4.1.1.49), encoded by NZ_CP028918_1_367660_366131.
- 2-Phospho-D-glycerate <=> H2O + Phosphoenolpyruvate in the cytosol. 2-phospho-D-glycerate hydro-lyase (phosphoenolpyruvate-forming) (EC 4.2.1.11), encoded by NZ_CP028918_1_2236791_2238062.
- NADP + L-Malate => CO2 + Pyruvate + NADPH in the cytosol. (S)-Malate:NADP+ oxidoreductase(oxaloacetate-decarboxylating) (EC 1.1.1.40), encoded by NZ_CP028918_1_2770679_2771884.
- NAD + L-Malate <=> H+ + NADH + Oxaloacetate in the cytosol. (S)-malate:NAD+ oxidoreductase (EC 1.1.1.37), encoded by NZ_CP028918_1_2715142_2716008.
- H+ + Oxaloacetate => CO2 + Pyruvate in the cytosol. oxaloacetate carboxy-lyase (pyruvate-forming) (EC 1.1.1.40), encoded by NZ_CP028918_1_889833_886393 or NZ_CP028918_1_2770679_2771884.
- H2O + D-fructose-1,6-bisphosphate => Phosphate + D-fructose-6-phosphate in the cytosol. D-Fructose-1,6-bisphosphate 1-phosphohydrolase (EC 3.1.3.11), encoded by NZ_CP028918_1_854404_855321.
- D-glucose-6-phosphate <=> D-fructose-6-phosphate in the cytosol. D-glucose-6-phosphate aldose-ketose-isomerase (EC 5.3.1.9), encoded by NZ_CP028918_1_1829384_1827819.
- beta-D-Glucose 6-phosphate <=> D-fructose-6-phosphate in the cytosol. beta-D-Glucose 6-phosphate ketol-isomerase (EC 5.3.1.9), encoded by NZ_CP028918_1_1829384_1827819.
- D-fructose-1,6-bisphosphate <=> Glycerone-phosphate + Glyceraldehyde3-phosphate in the cytosol. D-fructose-1,6-bisphosphate D-glyceraldehyde-3-phosphate-lyase (glycerone-phosphate-forming) (EC 4.1.2.13, 4.1.2.7), no gene assigned.
- Glyceraldehyde3-phosphate <=> Glycerone-phosphate in the cytosol. D-glyceraldehyde-3-phosphate aldose-ketose-isomerase (EC 5.3.1.1), encoded by NZ_CP028918_1_1988182_1988919.
- Sedoheptulose 1,7-bisphosphate <=> Glycerone-phosphate + D-Erythrose4-phosphate in the cytosol. Sedoheptulose 1,7-bisphosphate D-glyceraldehyde-3-phosphate-lyase (EC 4.1.2.13, 4.1.2.7), no gene assigned.
- D-fructose-1-phosphate <=> Glycerone-phosphate + D-Glyceraldehyde in the cytosol. D-Fructose 1-phosphate D-glyceraldehyde-3-phosphate-lyase (EC 4.1.2.13, 4.1.2.7), no gene assigned.
- 1,6-di-O-phosphonato-beta-D-fructofuranose <=> Glycerone-phosphate + Glyceraldehyde3-phosphate in the cytosol. beta-D-fructose-1,6-bisphosphate D-glyceraldehyde-3-phosphate-lyase (glycerone-phosphate-forming) (EC 4.1.2.13, 4.1.2.7), no gene assigned.
- Phosphate + NAD + Glyceraldehyde3-phosphate <=> H+ + NADH + 1,3-Bisphospho-D-glycerate in the cytosol. D-Glyceraldehyde-3-phosphate:NAD+ oxidoreductase(phosphorylating) (EC 1.2.1.12), encoded by NZ_CP028918_1_1634859_1633861 or NZ_CP028918_1_1636116_1635121 or NZ_CP028918_1_191652_190681 or NZ_CP028918_1_2988069_2987092.
- ATP + 3-Phosphoglycerate <=> ADP + 1,3-Bisphospho-D-glycerate in the cytosol. ATP:3-phospho-D-glycerate 1-phosphotransferase (EC 2.7.2.3), encoded by NZ_CP028918_1_2244427_2245563.
- 2-Phospho-D-glycerate <=> 3-Phosphoglycerate in the cytosol. 2-Phospho-D-glycerate 2,3-phosphomutase (EC 5.4.2.12), encoded by NZ_CP028918_1_232862_234373.
- D-glucose-6-phosphate <=> beta-D-Glucose 6-phosphate in the cytosol. alpha-D-Glucose 6-phosphate ketol-isomerase (EC 5.3.1.9), encoded by NZ_CP028918_1_1829384_1827819.
- 3-Phospho-D-erythronate <=> H2O + Phosphoenol-4-deoxy-3-tetrulosonate in the cytosol. 3-Phospho-D-erythronate hydro-lyase (EC 4.2.1.11), encoded by NZ_CP028918_1_2236791_2238062.
- 6-O-phosphonato-alpha-D-glucopyranose <=> 6-O-phosphonato-beta-D-fructofuranose in the cytosol. alpha-D-Glucose 6-phosphate ketol-isomerase (EC 5.3.1.9), encoded by NZ_CP028918_1_1829384_1827819.
- H2O + 1,6-di-O-phosphonato-beta-D-fructofuranose => Phosphate + 6-O-phosphonato-beta-D-fructofuranose in the cytosol. beta-D-Fructose 1,6-bisphosphate 1-phosphohydrolase (EC 3.1.3.11), encoded by NZ_CP028918_1_854404_855321.
- H2O + 1,6-di-O-phosphonato-beta-D-fructofuranose => Phosphate + D-fructose-6-phosphate in the cytosol. Fructose-bisphosphatase (EC 3.1.3.11), encoded by NZ_CP028918_1_854404_855321.

Genes: NZ_CP028918_1_2770724_2771890, NZ_CP028918_1_2770679_2771884, NZ_CP028918_1_889833_886393, NZ_CP028918_1_367660_366131, NZ_CP028918_1_2715142_2716008, NZ_CP028918_1_2236791_2238062, NZ_CP028918_1_854404_855321, NZ_CP028918_1_1829384_1827819, NZ_CP028918_1_1988182_1988919, NZ_CP028918_1_1634859_1633861, NZ_CP028918_1_1636116_1635121, NZ_CP028918_1_191652_190681, NZ_CP028918_1_2988069_2987092, NZ_CP028918_1_2244427_2245563, NZ_CP028918_1_232862_234373